Sphingolipid metabolism in Tricholaema leucomelas

Class: Lipid metabolism. Proteins placed by automatic annotation (unreviewed entries).

Member: sphingomyelin phosphodiesterase (EC 3.1.4.12). Genes: Smpd3 (TRILEU_R11931, A0A852J8G2)
  a sphingomyelin + H2O = phosphocholine + an N-acylsphing-4-enine + H(+) [RHEA:19253]
  an N-(acyl)-sphingosylphosphocholine + H2O = an N-acyl-sphingoid base + phosphocholine + H(+) [RHEA:45300]
  1-hexadecanoyl-sn-glycero-3-phosphocholine + H2O = 1-hexadecanoyl-sn-glycerol + phosphocholine + H(+) [RHEA:41119]
  1-O-octadecyl-sn-glycero-3-phosphocholine + H2O = 1-O-octadecyl-sn-glycerol + phosphocholine + H(+) [RHEA:39923]
  a sphingosylphosphocholine + H2O = a sphingoid base + phosphocholine + H(+) [RHEA:45296]
  N-(hexadecanoyl)-sphing-4-enine-1-phosphocholine + H2O = N-hexadecanoylsphing-4-enine + phosphocholine + H(+) [RHEA:45644]
  N-(tetracosanoyl)-sphing-4-enine-1-phosphocholine + H2O = N-tetracosanoyl-sphing-4-enine + phosphocholine + H(+) [RHEA:45324]
  N-(15Z-tetracosenoyl)sphing-4-enine-1-phosphocholine + H2O = N-(15Z-tetracosenoyl)-sphing-4-enine + phosphocholine + H(+) [RHEA:45320]
Member: ceramidase (EC 3.5.1.23). Genes: Acer2 (TRILEU_R11683, A0A852IF23), Acer1 (TRILEU_R05200, A0A852IGJ9)
  an N-acylsphing-4-enine + H2O = sphing-4-enine + a fatty acid [RHEA:20856]
  N-(9Z-octadecenoyl)-sphing-4-enine + H2O = sphing-4-enine + (9Z)-octadecenoate [RHEA:41299]
  an N-acylsphinganine + H2O = sphinganine + a fatty acid [RHEA:33551]
Member. Genes: Cers2 (TRILEU_R08306, A0A852IDQ3), Cers6 (TRILEU_R09540, A0A852IE02), Cers4_1 (TRILEU_R01933, A0A852INY9), Cers4_0 (TRILEU_R01929, A0A852IYK5), Cers3 (TRILEU_R12113, A0A852JDR1), Cers5 (TRILEU_R11248, A0A852JF45)
  sphinganine + octadecanoyl-CoA = N-(octadecanoyl)-sphinganine + CoA + H(+) [RHEA:36547]
Member. Genes: Ugcg (TRILEU_R10149, A0A852JG31)
  N-(9Z-octadecenoyl)-sphing-4-enine + UDP-alpha-D-xylose = beta-D-xylosyl-(1<->1')-N-(9Z-octadecenoyl)-sphing-4-enine + UDP + H(+) [RHEA:70247]
  UDP-alpha-D-xylose + an N-acylsphing-4-enine = a beta-D-xylosyl-(1<->1')-N-acylsphing-4-enine + UDP + H(+) [RHEA:70243]
Other members. Genes: Sptssb_0 (TRILEU_R11573, A0A852I7F8), Sptssa (TRILEU_R12031, A0A852IHF9), Sptssb_2 (TRILEU_R14101, A0A852J9T1), Sptssb_1 (TRILEU_R12269, A0A852JAH0)
